Streptomycin biosynthesis in unclassified Fusobacterium (metagenomic species pangenome msp_1861)
Subsystem of Gut microbiome atlas model msp_1861, a genome-scale metabolic model of unclassified Fusobacterium (metagenomic species pangenome msp_1861). It holds 5 reactions.
The model file names no subsystems; reactions are grouped by the subsystem or pathway that their identifiers have in BiGG, VMH, KEGG or MetaCyc, so a group may be only a fragment of its pathway.

- ATP + D-Glucose → ADP + D-glucose-6-phosphate in the cytosol. ATP:D-glucose 6-phosphotransferase (EC 2.7.1.1, 2.7.1.2), no gene assigned.
- Glucose-1-phosphate + TTP ⇌ PPi + dTDPglucose in the cytosol. dTTP:alpha-D-glucose-1-phosphate thymidylyltransferase (EC 2.7.7.24, 2.7.7.33), no gene assigned.
- dTDPglucose → H2O + dTDP-4-oxo-6-deoxy-D-glucose in the cytosol. dTDPglucose 4,6-hydro-lyase (EC 4.2.1.46), no gene assigned.
- dTDP-4-oxo-6-deoxy-D-glucose ⇌ dTDP-4-oxo-L-rhamnose in the cytosol. dTDP-4-dehydro-6-deoxy-D-glucose 3,5-epimerase (EC 5.1.3.13), no gene assigned.
- NADPH + H+ + dTDP-4-oxo-L-rhamnose → NADP + dTDP-rhamnose in the cytosol. dTDP-6-deoxy-L-mannose:NADP+ 4-oxidoreductase (EC 1.1.1.133), no gene assigned.